Citric Acid Cycle in Moorella thermoacetica ATCC 39073
Subsystem of EMBL GEMs Moorella thermoacetica ATCC 39073, a genome-scale metabolic model of Moorella thermoacetica ATCC 39073. It holds 8 reactions and 8 genes.
The model file names no subsystems; reactions are grouped by the subsystem or pathway that their identifiers have in BiGG, VMH, KEGG or MetaCyc, so a group may be only a fragment of its pathway.

1. Oxoglutarate dehydrogenase (dihydrolipoamide S-succinyltransferase) (AKGDb), EC 2.3.1.61
   CoA + S Succinyldihydrolipoamide -> Succinyl-CoA + Dihydrolipoamide  (cytosol)

2. Succinyl-CoA synthetase (ADP-forming) (SUCOAS), EC 6.2.1.5
   ATP + CoA + Succinate <-> ADP + Phosphate + Succinyl-CoA  (cytosol)
   Genes: YP_429274.1 and YP_429276.1

3. Fumarase (FUM), EC 4.2.1.2
   Fumarate + H2O <-> L-Malate  (cytosol)
   Genes: YP_431112.1 and YP_431113.1

4. Malate dehydrogenase (MDH), EC 1.1.1.37
   L-Malate + NAD+ <-> H+ + NADH + Oxaloacetate  (cytosol)
   Genes: YP_430573.1 or YP_430669.1

5. Citrate synthase (CS), EC 2.3.3.3
   Acetyl-CoA + H2O + Oxaloacetate -> Citrate + CoA + H+  (cytosol)
   Genes: YP_429979.1

6. Aconitase (ACONT), EC 4.2.1.3
   Citrate <-> Isocitrate  (cytosol)
   Genes: YP_430725.1

7. Aconitase (half-reaction B, Isocitrate hydro-lyase) (ACONTb), EC 4.2.1.3
   Cis-Aconitate + H2O <-> Isocitrate  (cytosol)
   Genes: YP_430725.1

8. Aconitase (half-reaction A, Citrate hydro-lyase) (ACONTa), EC 4.2.1.3
   Citrate <-> Cis-Aconitate + H2O  (cytosol)
   Genes: YP_430725.1

Genes: YP_430725.1, YP_429979.1, YP_431112.1, YP_431113.1, YP_430573.1, YP_430669.1, YP_429274.1, YP_429276.1